Target: Slc46a2
Organism: Mus musculus (translated from human by orthology)
Evidence: text mining, prediction, high-throughput screens or automatic expansion of pathway diagrams; not curated as such by hand
Identifier: Q8CA03
Protein name: Solute carrier family 46 member 2

Text-mined or predicted regulation:
1. Transcription factors without a cited paper, each regulates transcription of Slc46a2: Cebpa, Ctcf, Gata3, Hnf4a, Mitf, Tfap2c [PAZAR, DoRothEA confidence D]; Mbd3, Satb1 [ReMap, DoRothEA confidence D]